L-lysine biosynthesis via DAP pathway in Cryobacterium fucosi

Class: Amino-acid biosynthesis. Proteins placed by automatic annotation (unreviewed entries).

Sub-pathway: (S)-tetrahydrodipicolinate from L-aspartate
Step 1 of 4: aspartate kinase (EC 2.7.2.4). Genes: E3T48_05045 (A0A4R9BBZ2)
  L-aspartate + ATP = 4-phospho-L-aspartate + ADP [RHEA:23776]
Step 2 of 4: aspartate-semialdehyde dehydrogenase (EC 1.2.1.11). Genes: asd (E3T48_05040, A0A4R9BDJ4)
  L-aspartate 4-semialdehyde + phosphate + NADP(+) = 4-phospho-L-aspartate + NADPH + H(+) [RHEA:24284]
Step 3 of 4: 4-hydroxy-tetrahydrodipicolinate synthase (EC 4.3.3.7). Genes: dapA (E3T48_10890, A0A4R9B5H6), dapA (E3T48_10410, A0A4R9B5R0)
  L-aspartate 4-semialdehyde + pyruvate = (2S,4S)-4-hydroxy-2,3,4,5-tetrahydrodipicolinate + H2O + H(+) [RHEA:34171]

Sub-pathway: LL-2,6-diaminopimelate from (S)-tetrahydrodipicolinate (succinylase route)
Step 1 of 3: 2,3,4,5-tetrahydropyridine-2,6-dicarboxylate N-succinyltransferase (EC 2.3.1.117). Genes: dapD (E3T48_02430, A0A4R9BF13)
  (S)-2,3,4,5-tetrahydrodipicolinate + succinyl-CoA + H2O = (S)-2-succinylamino-6-oxoheptanedioate + CoA [RHEA:17325]

Sub-pathway: DL-2,6-diaminopimelate from LL-2,6-diaminopimelate
Step 1 of 1: diaminopimelate epimerase (EC 5.1.1.7). Genes: dapF (E3T48_10480, A0A4R9B640)
  (2S,6S)-2,6-diaminopimelate = meso-2,6-diaminopimelate [RHEA:15393]

Sub-pathway: L-lysine from DL-2,6-diaminopimelate
Step 1 of 1: diaminopimelate decarboxylase (EC 4.1.1.20). Genes: lysA (E3T48_03885, A0A4R9BFB3)
  meso-2,6-diaminopimelate + H(+) = L-lysine + CO2 [RHEA:15101]
